Glycosylphosphatidylinositol-anchor biosynthesis in Aspergillus fumigatus

Class: Glycolipid biosynthesis. Proteins placed by automatic annotation (unreviewed entries).

Other members. Genes: Q1W6U1, Q2EMW1, pig-c (Q6Q2B3), pig-a (Q6Q2B4)
